Pathway: Fluid shear stress and atherosclerosis - Propithecus coquereli (Coquerel's sifaka)
KEGG pathway pcoq05418
Organism: Propithecus coquereli (Coquerel's sifaka) (Eukaryotes > Animals > Mammals > Primates)
Derived from the reference map by orthology, which does not show that the pathway is active here.
Class: Human Diseases > Cardiovascular disease

Interactions and regulation (reference wiring, genes placed by orthology):
Tetrahydrobiopterin is linked to NOS3 (relation type not given).
NOS3 activates Nitric oxide.
Heparan sulfate/Chondroitin sulfate/Hyaluronate binds GPC1 group (GPC1, SDC1, SDC2, SDC4).
GPC1 group indirectly activates the complex of NOS3 + CAV1/CAV2/CAV3 + CALM2 group (CALM2, CALM1, CALM3, CALML6, CALML4, CALML3, CALML5) + HSP90AB1 group (HSP90AB1, HSP90AA1, HSP90B1, 105808869 [HSP90A]).
Calcium cation indirectly activates NOS3.
KEAP1 dissociates from NFE2L2.
NFE2L2 induces expression of HMOX1, MGST3 group (MGST3, GSTA4, MGST2, MGST1, GSTM3, 105813714 [GST], 105813797 [GST], 105813798 [GST], 105813799 [GST], 105813810 [GST], 105821000 [GST], 105821001 [GST], 105821004 [GST], 105824282 [GST], 105825527 [GST], 105827253 [GST], 105826847 [GSTP], 105827398 [GSTP]), NQO1, SQSTM1, TXN2/TXN, NOS3, NPPC, ASS1, THBD and PLAT.
PECAM1 indirectly activates PIK3CA group (PIK3CA, PIK3CD, PIK3CB, PIK3R3, PIK3R2, PIK3R1).
PIK3CA group indirectly activates AKT3/AKT1/AKT2 and ITGA2B/ITGAV/105822640 [ITGB3].
AKT3/AKT1/AKT2 activates NOS3 by phosphorylation.
ITGA2B/ITGAV/105822640 [ITGB3] activates SRC.
SRC activates PTK2 by phosphorylation.
PTK2 indirectly activates AKT3/AKT1/AKT2.
PTK2 activates ARHGEF2.
ARHGEF2 activates RHOA.
RHOA activates ACTB/ACTG1.
The complex of CDH5 + KDR + CTNNB1 indirectly activates PRKAA2/PRKAA1 and PIK3CA group.
MAP2K5 activates MAPK7 by phosphorylation.
MAPK7 activates NFE2L2 by phosphorylation.
MEF2A/MEF2C induces expression of KLF2.
KLF2 induces expression of HMOX1, MGST3 group, NQO1, SQSTM1, TXN2/TXN, NOS3, NPPC, ASS1, THBD and PLAT.
KLF2 binds NFKB1/RELA.
NFKB1/RELA induces expression of MMP2/MMP9, CTSV/CTSL, 105813535 [CCL2], VCAM1, ICAM1, SELE, TNF, IL1A/IL1B, IFNG, PDGFA/PDGFB, EDN1 and VEGFA.
NFE2L2 indirectly activates DUSP1.
DUSP1 inhibits MAPK10/MAPK9/105815999 [JNK] and MAPK14 group (MAPK14, MAPK13, MAPK12, MAPK11) by phosphorylation.
MAPK14 group activates FOS/JUN by phosphorylation.
FOS/JUN induces expression of MMP2/MMP9, CTSV/CTSL, 105813535 [CCL2], VCAM1, ICAM1, SELE, TNF, IL1A/IL1B, IFNG, PDGFA/PDGFB, EDN1 and VEGFA.
MAPK10/MAPK9/105815999 [JNK] activates FOS/JUN by phosphorylation.
The complex of CDH5 + PECAM1 + KDR indirectly activates ITGAV/105822640 [ITGB3].
ITGAV/105822640 [ITGB3] indirectly activates NFKB1/RELA.
TNFRSF1A indirectly activates MAP3K7 and MAP3K5.
MAP3K7 activates IKBKG/CHUK/IKBKB by phosphorylation.
IKBKG/CHUK/IKBKB indirectly activates NFKB1/RELA.
MAP3K5 activates MAP2K4/MAP2K7 and MAP2K4/MAP2K6 by phosphorylation.
MAP2K4/MAP2K6 activates MAPK14 group by phosphorylation.
MAP2K4/MAP2K7 activates MAPK10/MAPK9/105815999 [JNK] by phosphorylation.
IL1R1/IL1R2 indirectly activates MAP3K7 and MAP3K5.
TP53 binds SUMO3 group (SUMO3, SUMO1, SUMO2, 105805363 [SUMO], 105824194 [SUMO]).
BMP4 activates BMPR2 group (BMPR2, ACVR2A, ACVR2B, ACVR1, BMPR1A, BMPR1B).
BMPR2 group indirectly activates the complex of NOX1 + 105821044 [CYBA] + NCF1 + NCF2 + RAC1/RAC2/RAC3.
The complex of NOX1 + 105821044 [CYBA] + NCF1 + NCF2 + RAC1/RAC2/RAC3 indirectly activates Superoxide.
Peroxynitrite indirectly activates PRKCZ.
PRKCZ inhibits MAPK7 by phosphorylation.
PRKCZ binds PIAS4.
The complex of PIAS4 + PRKCZ activates the complex of TP53 + SUMO3 group.
TP53 indirectly inhibits BCL2.

Genes:
NQO1 (105823341): NAD(P)H dehydrogenase [quinone] 1 [K00355; EC 1.6.5.2]
HMOX1 (105810686): heme oxygenase 1 [K00510; EC 1.14.14.18]
MGST3 (105806467): microsomal glutathione S-transferase 3 [K00799; EC 2.5.1.18]
105813714: glutathione S-transferase Mu 4-like [K00799; EC 2.5.1.18]
105813797: glutathione S-transferase A1-like [K00799; EC 2.5.1.18]
105813798: glutathione S-transferase A1 [K00799; EC 2.5.1.18]
105813799: glutathione S-transferase A1-like [K00799; EC 2.5.1.18]
GSTA4 (105813809): glutathione S-transferase A4 [K00799; EC 2.5.1.18]
105813810: glutathione S-transferase A4-like [K00799; EC 2.5.1.18]
MGST2 (105818796): microsomal glutathione S-transferase 2 isoform X1 [K00799; EC 2.5.1.18]
105821000: glutathione S-transferase theta-4 [K00799; EC 2.5.1.18]
105821001: glutathione S-transferase theta-1-like isoform X1 [K00799; EC 2.5.1.18]
105821004: glutathione S-transferase theta-1 isoform X1 [K00799; EC 2.5.1.18]
105824282: glutathione S-transferase omega-2-like isoform X1 [K00799; EC 2.5.1.18]
MGST1 (105825108): microsomal glutathione S-transferase 1 [K00799; EC 2.5.1.18]
105825527: glutathione S-transferase Mu 7-like [K00799; EC 2.5.1.18]
GSTM3 (105825538): glutathione S-transferase Mu 3 [K00799; EC 2.5.1.18]
105827253: glutathione S-transferase Mu 1-like [K00799; EC 2.5.1.18]
PIK3CA (105806240): LOW QUALITY PROTEIN: phosphatidylinositol 4,5-bisphosphate 3-kinase catalytic subunit alpha isoform [K00922; EC 2.7.1.153]
PIK3CD (105824997): phosphatidylinositol 4,5-bisphosphate 3-kinase catalytic subunit delta isoform [K00922; EC 2.7.1.153]
PIK3CB (105826540): phosphatidylinositol 4,5-bisphosphate 3-kinase catalytic subunit beta isoform [K00922; EC 2.7.1.153]
PLAT (105819695): tissue-type plasminogen activator [K01343; EC 3.4.21.68]
CTSV (105816430): cathepsin L2 [K01365; EC 3.4.22.15]
CTSL (105822404): cathepsin L1 [K01365; EC 3.4.22.15]
MMP2 (105817042): 72 kDa type IV collagenase [K01398; EC 3.4.24.24]
MMP9 (105807166): matrix metalloproteinase-9 [K01403; EC 3.4.24.35]
ASS1 (105806567): argininosuccinate synthase [K01940; EC 6.3.4.5]
CTNNB1 (105825335): catenin beta-1 [K02105]
BCL2 (105811149): apoptosis regulator Bcl-2 [K02161]
CALM2 (105805895): calmodulin [K02183]
CALM1 (105807119): calmodulin [K02183]
CALM3 (105817634): calmodulin [K02183]
CALML6 (105820913): LOW QUALITY PROTEIN: calmodulin-like protein 6 [K02183]
CALML4 (105826829): calmodulin-like protein 4 isoform X1 [K02183]
CALML3 (105826912): calmodulin-like protein 3 [K02183]
CALML5 (105826917): calmodulin-like protein 5 [K02183]
NFKB1 (105819191): nuclear factor NF-kappa-B p105 subunit isoform X1 [K02580]
PIK3R3 (105814042): phosphatidylinositol 3-kinase regulatory subunit gamma [K02649]
PIK3R2 (105818191): phosphatidylinositol 3-kinase regulatory subunit beta [K02649]
PIK3R1 (105826612): phosphatidylinositol 3-kinase regulatory subunit alpha isoform X1 [K02649]
TNF (105817905): tumor necrosis factor isoform X1 [K03156]
TNFRSF1A (105805081): tumor necrosis factor receptor superfamily member 1A [K03158]
TXN2 (105805217): thioredoxin, mitochondrial [K03671]
TXN (105807721): thioredoxin [K03671]
THBD (105817449): thrombomodulin [K03907]
HSP90AB1 (105807468): heat shock protein HSP 90-beta isoform X1 [K04079]
105808869: heat shock protein HSP 90-beta-like [K04079]
HSP90AA1 (105812585): heat shock protein HSP 90-alpha [K04079]
PDGFA (105806045): platelet-derived growth factor subunit A isoform X1 [K04359]
FOS (105819831): proto-oncogene c-Fos [K04379]
IL1A (105820319): interleukin-1 alpha [K04383]
IL1R1 (105808263): interleukin-1 receptor type 1 [K04386]
IL1R2 (105808352): interleukin-1 receptor type 2 [K04387]
RAC1 (105805988): ras-related C3 botulinum toxin substrate 1 isoform X1 [K04392]
MAP3K5 (105827162): mitogen-activated protein kinase kinase kinase 5 [K04426; EC 2.7.11.25]
MAP3K7 (105805315): mitogen-activated protein kinase kinase kinase 7 [K04427; EC 2.7.11.25]
MAP2K4 (105818077): dual specificity mitogen-activated protein kinase kinase 4 isoform X1 [K04430; EC 2.7.12.2]
MAP2K7 (105807933): dual specificity mitogen-activated protein kinase kinase 7 isoform X1 [K04431; EC 2.7.12.2]
MAP2K6 (105824710): dual specificity mitogen-activated protein kinase kinase 6 [K04433; EC 2.7.12.2]
MAPK10 (105812700): mitogen-activated protein kinase 10 isoform X1 [K04440; EC 2.7.11.24]
105815999: mitogen-activated protein kinase 8 [K04440; EC 2.7.11.24]
MAPK9 (105823643): mitogen-activated protein kinase 9 isoform X1 [K04440; EC 2.7.11.24]
MAPK14 (105812191): mitogen-activated protein kinase 14 [K04441; EC 2.7.11.24]
MAPK13 (105812227): mitogen-activated protein kinase 13 [K04441; EC 2.7.11.24]
MAPK12 (105813949): mitogen-activated protein kinase 12 [K04441; EC 2.7.11.24]
MAPK11 (105813961): mitogen-activated protein kinase 11 isoform X1 [K04441; EC 2.7.11.24]
JUN (105806347): transcription factor AP-1 [K04448]
TP53 (105819395): cellular tumor antigen p53 [K04451]
MEF2C (105810741): myocyte-specific enhancer factor 2C isoform X1 [K04454]
AKT3 (105810397): RAC-gamma serine/threonine-protein kinase isoform X1 [K04456; EC 2.7.11.1]
AKT1 (105812606): RAC-alpha serine/threonine-protein kinase [K04456; EC 2.7.11.1]
AKT2 (105820591): RAC-beta serine/threonine-protein kinase [K04456; EC 2.7.11.1]
MAP2K5 (105821419): dual specificity mitogen-activated protein kinase kinase 5 [K04463; EC 2.7.12.2]
MAPK7 (105816097): mitogen-activated protein kinase 7 [K04464; EC 2.7.11.24]
CHUK (105824261): inhibitor of nuclear factor kappa-B kinase subunit alpha [K04467; EC 2.7.11.10]
RHOA (105819379): transforming protein RhoA [K04513]
IL1B (105820326): interleukin-1 beta [K04519]
BMP4 (105825859): bone morphogenetic protein 4 [K04662]
ACVR2A (105822230): activin receptor type-2A [K04670; EC 2.7.11.30]
BMPR2 (105819430): bone morphogenetic protein receptor type-2 [K04671; EC 2.7.11.30]
BMPR1A (105815973): bone morphogenetic protein receptor type-1A [K04673; EC 2.7.11.30]
ACVR1 (105807400): activin receptor type-1 [K04675; EC 2.7.11.30]
IFNG (105808396): interferon gamma [K04687]
RELA (105827383): transcription factor p65 isoform X1 [K04735]
TRPV4 (105823282): transient receptor potential cation channel subfamily V member 4 isoform X1 [K04973]
KDR (105807691): vascular endothelial growth factor receptor 2 [K05098; EC 2.7.10.1]
VEGFA (105807498): vascular endothelial growth factor A [K05448]
NFE2L2 (105815577): nuclear factor erythroid 2-related factor 2 isoform X1 [K05638]
ACTB (105805953): actin, cytoplasmic 1 [K05692]
ACTG1 (105819999): actin, cytoplasmic 2 [K05692]
SRC (105822028): proto-oncogene tyrosine-protein kinase Src [K05704; EC 2.7.10.2]
PTK2 (105813423): focal adhesion kinase 1 [K05725; EC 2.7.10.2]
SDC1 (105817414): syndecan-1 [K06257]
CAV1 (105817144): caveolin-1 isoform X1 [K06278]
PECAM1 (105825103): platelet endothelial cell adhesion molecule [K06471]
ITGA2B (105822120): integrin alpha-IIb [K06476]
ITGAV (105825770): integrin alpha-V isoform X1 [K06487]
ICAM1 (105807825): intercellular adhesion molecule 1 [K06490]
105822640: integrin beta-3-like [K06493]
SELE (105821108): E-selectin [K06494]
VCAM1 (105818793): vascular cell adhesion protein 1 isoform X1 [K06527]
CDH5 (105823420): cadherin-5 [K06533]
PRKAA2 (105806302): 5'-AMP-activated protein kinase catalytic subunit alpha-2 [K07198; EC 2.7.11.31]
PRKAA1 (105814830): 5'-AMP-activated protein kinase catalytic subunit alpha-1 isoform X1 [K07198; EC 2.7.11.31]
IKBKB (105819687): inhibitor of nuclear factor kappa-B kinase subunit beta isoform X1 [K07209; EC 2.7.11.10]
IKBKG (105824538): NF-kappa-B essential modulator isoform X1 [K07210]
RAC2 (105805204): ras-related C3 botulinum toxin substrate 2 [K07860]
RAC3 (105820016): ras-related C3 botulinum toxin substrate 3 [K07861]
NOX1 (105814920): NADPH oxidase 1 isoform X1 [K08008]
105821044: cytochrome b-245, alpha polypeptide [K08009]
NCF2 (105806792): neutrophil cytosol factor 2 [K08010]
NCF1 (105807046): neutrophil cytosol factor 1 [K08011]
GPC1 (105825550): glypican-1 [K08107]
MEF2A (105809879): myocyte-specific enhancer factor 2A isoform X1 [K09260]
HSP90B1 (105815124): endoplasmin [K09487]
KEAP1 (105807821): kelch-like ECH-associated protein 1 [K10456]
105805363: LOW QUALITY PROTEIN: small ubiquitin-related modifier 2-like [K12160]
SUMO3 (105817093): small ubiquitin-related modifier 3 isoform X1 [K12160]
SUMO1 (105819188): small ubiquitin-related modifier 1 isoform X1 [K12160]
105824194: small ubiquitin-related modifier 2-like isoform X1 [K12160]
SUMO2 (105824701): small ubiquitin-related modifier 2 [K12160]
NPPC (105816711): natriuretic peptide C [K12336]
ARHGEF2 (105821934): Rho guanine nucleotide exchange factor 2 [K12791]
CAV2 (105817145): caveolin-2 isoform X1 [K12958]
CAV3 (105812283): caveolin-3 [K12959]
NOS3 (105824632): nitric oxide synthase, endothelial [K13242; EC 1.14.13.39]
BMPR1B (105812669): bone morphogenetic protein receptor type-1B isoform X1 [K13578; EC 2.7.11.30]
ACVR2B (105813950): activin receptor type-2B [K13596; EC 2.7.11.30]
SQSTM1 (105823270): sequestosome-1 isoform X1 [K14381]
105813535: C-C motif chemokine 2 [K14624]
PIAS4 (105811863): LOW QUALITY PROTEIN: E3 SUMO-protein ligase PIAS4 [K16065; EC 2.3.2.27]
SDC2 (105809772): syndecan-2 [K16336]
SDC4 (105821267): syndecan-4 [K16338]
EDN1 (105817473): endothelin-1 [K16366]
PDGFB (105805188): platelet-derived growth factor subunit B [K17386]
KLF2 (105825708): Krueppel-like factor 2 [K17845]
PRKCZ (105820937): protein kinase C zeta type [K18952; EC 2.7.11.13]
DUSP1 (105814660): dual specificity protein phosphatase 1 [K21278; EC 3.1.3.16, 3.1.3.48]
105826847: glutathione S-transferase P-like [K23790; EC 2.5.1.18]
105827398: glutathione S-transferase P [K23790; EC 2.5.1.18]
